Proline degradation in Oceanithermus profundus DSM 14977

Genome GCF_000183745.1 (Deinococcota); 2 of 2 orthologous groups present.

- AdhE, Succinate-semialdehyde dehydrogenase (COG1012; EC 1.2.1.16): OCEPR_RS05835 (WP_013457786.1, 530 aa), OCEPR_RS09970 (WP_013458595.1, 462 aa), OCEPR_RS10305 (WP_013458665.1, 517 aa)
  (1) succinate semialdehyde + NADP(+) + H2O = succinate + NADPH + 2 H(+). (2) succinate semialdehyde + NAD(+) + H2O = succinate + NADH + 2 H(+)
- PutA, Proline dehydrogenase (COG0506; EC 1.5.5.2): OCEPR_RS10300 (WP_013458664.1, 308 aa)
  L-proline + a quinone = (S)-1-pyrroline-5-carboxylate + a quinol + H(+)
